Organism: Manihot esculenta
Source: MapMan bin assignment (MapMan store resource 540)

Genes assigned to this bin (2):
- LOC110621088 (syntaxin-related protein KNOLLE)
- LOC110622853 (syntaxin-related protein KNOLLE)

MapMan bin: Cell division > cytokinesis > cell-plate formation > SNARE cell-plate vesicle fusion complex > Qa-SNARE component KNOLLE
Identifier: 13.4.2.3.1
Parent bin: Cell division > cytokinesis > cell-plate formation > SNARE cell-plate vesicle fusion complex
